Carbon fixation pathways in prokaryotes - Amycolatopsis carbonis
KEGG pathway acab00720
Organism: Amycolatopsis carbonis (Prokaryotes > Bacteria > Actinomycetota > Amycolatopsis)
Derived from the reference map by orthology, which does not show that the pathway is active here.
Class: Metabolism > Energy metabolism

Carbon fixation is an important pathway for autotrophs living in various environments. Plants and cyanobacteria fix CO2 as organic compounds using solar energy mainly by the reductive pentose phosphate cycle (also called Calvin cycle, Calvin-Benson cycle, or Calvin-Benson-Bassham cycle). There are, at least, five additional carbon fixation pathways known to exist in autotrophic bacteria and archaea, which differ in reducing compounds, energy source, and oxygen sensitivity of enzymes. (i) The reductive citric acid cycle (Arnon-Buchanan cycle) is found in microaerophiles and anaerobes, such as green sulfur bacteria. In one complete turn of this cycle, four molecules of CO2 are fixed by the enzymes that are sensitive to oxygen, resulting in the production of one molecule of oxaloacetate, which is itself an intermediate of the cycle. (ii) The reductive acetyl-CoA pathway (Wood-Ljungdahl pathway) is found in strictly anaerobic bacteria and archaea (Proteobacteria, Planctomycetes, Spirochaetes, and Euryarchaeota), some of which are methane-forming. A bifunctional enzyme, carbon monoxide dehydrogenase/acetyl-CoA synthase, catalyzes the reactions from CO2 to CO and from CO2 to a methyl group, and then to generate acetyl-CoA. (iii) The 3-hydroxypropionate bicycle is found in some green non-sulphur bacteria of the family Chloroflexaceae. In one complete turn of this bicycle, three molecules of bicarbonate are converted into one molecule of pyruvate. In addition, this bicycle provides the secondary benefit of useful intermediates for biosynthesis: acetyl-CoA, glyoxylate, and succinyl-CoA. (iv) The hydroxypropionate-hydroxybutyrate cycle is found in aerobic Crenarchaeota, Acidianus, Metallosphaera, and Sulfolobales. Some of the intermediates and the carboxylation reactions are the same as in the 3-hydroxypropionate bicycle. One complete turn of this cycle generates two molecules of acetyl-CoA, one of which is reutilized in the the cycle and the other is removed for cell material biosynthesis. (v) The dicarboxylate-hydroxybutyrate cycle was named after its intermediates: succinate (a kind of dicarboxylate) and hydroxybutyrate. This cycle has been found only in Ignicoccus hospitals, a strictly anaerobic hyperthermophilic archaea. Recent genome study suggests that this cycle may exist in Desulfurococcales (to which Ignicoccus belongs) and Thermoproteales (a taxon close to the origin of archaea). The first half of the cycle, from acetyl-CoA to succinate-CoA, corresponds to the reductive citric acid cycle and the latter half of the cycle, from succinate-CoA to two molecules of acetyl-CoA, corresponds to the hydroxypropionate-hydroxybutyrate cycle.

## Reductive citrate cycle (Arnon-Buchanan cycle) (module M00173, partly present)
Step 1: Acetyl-CoA => Pyruvate. 2 Reduced ferredoxin + Acetyl-CoA + CO2 + 2 H+ <=> 2 Oxidized ferredoxin + Pyruvate + CoA (R01196, EC 1.2.7.11). Catalysed by 2-oxoglutarate/2-oxoacid ferredoxin oxidoreductase subunit alpha: QRX50_04700; 2-oxoglutarate/2-oxoacid ferredoxin oxidoreductase subunit beta: QRX50_04705.
Step 2: Pyruvate => Phosphoenolpyruvate. ATP + Pyruvate + Orthophosphate <=> AMP + Phosphoenolpyruvate + Diphosphate (R00206, EC 2.7.9.1). Catalysed by pyruvate, orthophosphate dikinase: QRX50_25970.
Step 3: Phosphoenolpyruvate => Oxaloacetate. Reaction R00345. No gene is listed for this step.
  Alternative to steps 2-3: Pyruvate => Oxaloacetate. ATP + Pyruvate + HCO3- <=> ADP + Orthophosphate + Oxaloacetate (R00344, EC 6.4.1.1). Catalysed by pyruvate carboxylase: QRX50_47740.
Step 4: Oxaloacetate => (S)-Malate. (S)-Malate + NAD+ <=> Oxaloacetate + NADH + H+ (R00342, EC 1.1.1.37). Catalysed by malate dehydrogenase: QRX50_33120.
Step 5: (S)-Malate <=> Fumarate. (S)-Malate <=> Fumarate + H2O (R01082, EC 4.2.1.2). Catalysed by fumarate hydratase, class I: QRX50_44160; fumarate hydratase, class II: QRX50_15145, QRX50_22495.
Step 6: Fumarate <=> Succinate. Quinone + Succinate <=> Hydroquinone + Fumarate (R02164, EC 1.3.5.1). Catalysed by succinate dehydrogenase flavoprotein subunit: sdhA (QRX50_03330), QRX50_18795, QRX50_33620, QRX50_45225; succinate dehydrogenase iron-sulfur subunit: QRX50_03335, QRX50_33625, QRX50_45220; succinate dehydrogenase membrane anchor subunit: QRX50_03325.
Step 7: Succinate => Succinyl-CoA. ATP + Succinate + CoA <=> ADP + Orthophosphate + Succinyl-CoA (R00405, EC 6.2.1.5). Catalysed by succinyl-CoA synthetase alpha subunit: sucD (QRX50_03550), sucD (QRX50_33565); succinyl-CoA synthetase beta subunit: sucC (QRX50_03555), sucC (QRX50_33560).
Step 8: Succinyl-CoA => 2-Oxoglutarate. 2 Reduced ferredoxin + Succinyl-CoA + CO2 + 2 H+ <=> 2 Oxidized ferredoxin + 2-Oxoglutarate + CoA (R01197, EC 1.2.7.11, 1.2.7.3). Catalysed by 2-oxoglutarate/2-oxoacid ferredoxin oxidoreductase subunit alpha: QRX50_04700; 2-oxoglutarate/2-oxoacid ferredoxin oxidoreductase subunit beta: QRX50_04705.
Step 9: 2-Oxoglutarate => Isocitrate. Isocitrate + NADP+ <=> 2-Oxoglutarate + CO2 + NADPH + H+ (R00267, EC 1.1.1.42). Catalysed by isocitrate dehydrogenase: QRX50_03425.
Step 10: Isocitrate => cis-Aconitate. Isocitrate <=> cis-Aconitate + H2O (R01900, EC 4.2.1.3). Catalysed by aconitate hydratase A / 2-methylisocitrate dehydratase: QRX50_32175.
Step 11: cis-Aconitate => Citrate. Citrate <=> cis-Aconitate + H2O (R01325, EC 4.2.1.3). Catalysed by aconitate hydratase A / 2-methylisocitrate dehydratase: QRX50_32175.
Step 12: Citrate => (3S)-Citryl-CoA. Reaction R01322. No gene is listed for this step.
Step 13: (3S)-Citryl-CoA => Oxaloacetate + Acetyl-CoA. Reaction R00354. No gene is listed for this step.

## Further reactions
  Acetyl-CoA => Malonyl-CoA. ATP + Acetyl-CoA + HCO3- <=> ADP + Orthophosphate + Malonyl-CoA (R00742, EC 6.4.1.2). Catalysed by acetyl-CoA/propionyl-CoA carboxylase: QRX50_26380.
  Propenoyl-CoA => Propanoyl-CoA. Propanoyl-CoA + NADP+ <=> Propenoyl-CoA + NADPH + H+ (R00919, EC 1.3.1.84). Catalysed by acryloyl-coenzyme A reductase: QRX50_24880.
  Propanoyl-CoA => (S)-Methylmalonyl-CoA. ATP + Propanoyl-CoA + HCO3- <=> ADP + Orthophosphate + (S)-Methylmalonyl-CoA (R01859, EC 6.4.1.3). Catalysed by acetyl-CoA/propionyl-CoA carboxylase: QRX50_26380.
  (S)-Methylmalonyl-CoA => (R)-Methylmalonyl-CoA. (R)-Methylmalonyl-CoA <=> (S)-Methylmalonyl-CoA (R02765, EC 5.1.99.1). Catalysed by methylmalonyl-CoA/ethylmalonyl-CoA epimerase: mce (QRX50_48545).
  (R)-Methylmalonyl-CoA <=> Succinyl-CoA (R00833, EC 5.4.99.2). Catalysed by methylmalonyl-CoA mutase: scpA (QRX50_02945), QRX50_02950.
  2-Methylfumaryl-CoA <=> 3-Methylfumaryl-CoA (R09283, EC 5.4.1.3). Catalysed by 2-methylfumaryl-CoA isomerase: QRX50_06430, QRX50_34320.
  3-Methylfumaryl-CoA => (3S)-Citramalyl-CoA. 3-Methylfumaryl-CoA + H2O <=> (3S)-Citramalyl-CoA (R09282, EC 4.2.1.153). Catalysed by 3-methylfumaryl-CoA hydratase: QRX50_33285, QRX50_38000.
  4-Hydroxybutyryl-CoA => Crotonoyl-CoA. 4-Hydroxybutyryl-CoA <=> Crotonoyl-CoA + H2O (R10782, EC 4.2.1.120). Catalysed by 4-hydroxybutyryl-CoA dehydratase / vinylacetyl-CoA-Delta-isomerase: QRX50_27210.
  Acetoacetyl-CoA => Acetyl-CoA. 2 Acetyl-CoA <=> CoA + Acetoacetyl-CoA (R00238, EC 2.3.1.9). Catalysed by acetyl-CoA C-acetyltransferase: QRX50_08725, QRX50_14890, QRX50_15900, QRX50_38870, QRX50_48540.
  10-Formyltetrahydrofolate => 5,10-Methenyltetrahydrofolate. 5,10-Methenyltetrahydrofolate + H2O <=> 10-Formyltetrahydrofolate + H+ (R01655, EC 3.5.4.9). Catalysed by methylenetetrahydrofolate dehydrogenase (NADP+) / methenyltetrahydrofolate cyclohydrolase: QRX50_03490.
  5,10-Methenyltetrahydrofolate => 5,10-Methylenetetrahydrofolate. 5,10-Methylenetetrahydrofolate + NADP+ <=> 5,10-Methenyltetrahydrofolate + NADPH (R01220, EC 1.5.1.5). Catalysed by methylenetetrahydrofolate dehydrogenase (NADP+) / methenyltetrahydrofolate cyclohydrolase: QRX50_03490.
  5,10-Methylenetetrahydrofolate => 5-Methyltetrahydrofolate. 5-Methyltetrahydrofolate + NAD+ <=> 5,10-Methylenetetrahydrofolate + NADH + H+ (R07168, EC 1.5.1.54). Catalysed by methylenetetrahydrofolate reductase (NADH): QRX50_45390.
  Acetate => Acetyl-CoA. ATP + Acetate + CoA <=> AMP + Diphosphate + Acetyl-CoA (R00235, EC 6.2.1.1). Catalysed by acetyl-CoA synthetase: acs (QRX50_11115), QRX50_32005, QRX50_42290.
